Alanine, aspartate and glutamate metabolism - Pseudoalteromonas marina
KEGG pathway pmaa00250
Organism: Pseudoalteromonas marina (Prokaryotes > Bacteria > other Gammaproteobacteria > Pseudoalteromonas)
Projected from a reference pathway through KEGG orthologs, so not all of it need apply to this organism.
Class: Metabolism > Amino acid metabolism

[Reactions]
  Succinate semialdehyde => Succinate. Succinate semialdehyde + NAD+ + H2O <=> Succinate + NADH + H+ (R00713, EC 1.2.1.16). Catalysed by succinate-semialdehyde dehydrogenase / glutarate-semialdehyde dehydrogenase: CPA52_03285, gabD (CPA52_14130).
  Succinate semialdehyde => Succinate. Succinate semialdehyde + NADP+ + H2O <=> Succinate + NADPH + H+ (R00714, EC 1.2.1.16, 1.2.1.79). Catalysed by succinate-semialdehyde dehydrogenase / glutarate-semialdehyde dehydrogenase: CPA52_03285, gabD.
  L-Glutamate <=> Ammonia + 2-Oxoglutarate. L-Glutamate + NAD+ + H2O <=> 2-Oxoglutarate + Ammonia + NADH + H+ (R00243, EC 1.4.1.2). Catalysed by glutamate dehydrogenase: CPA52_08810.
  L-Glutamate <=> Ammonia + 2-Oxoglutarate. L-Glutamate + NADP+ + H2O <=> 2-Oxoglutarate + Ammonia + NADPH + H+ (R00248, EC 1.4.1.13). Catalysed by glutamate synthase (NADPH) large chain: CPA52_09735; glutamate synthase (NADPH) small chain: CPA52_09730.
  L-Glutamine + 2-Oxoglutarate => L-Glutamate. 2 L-Glutamate + NADP+ <=> L-Glutamine + 2-Oxoglutarate + NADPH + H+ (R00114, EC 1.4.1.13). Catalysed by glutamate synthase (NADPH) large chain: CPA52_09735; glutamate synthase (NADPH) small chain: CPA52_09730.
  L-Glutamate => L-Glutamine. ATP + L-Glutamate + Ammonia <=> ADP + Orthophosphate + L-Glutamine (R00253, EC 6.3.1.2). Catalysed by glutamine synthetase: glnA (CPA52_00985).
  L-Glutamine => Ammonia + L-Glutamate. L-Glutamine + H2O <=> L-Glutamate + Ammonia (R00256, EC 3.5.1.2, 6.3.5.5). Catalysed by glutaminase: CPA52_03525; carbamoyl-phosphate synthase large subunit: carB (CPA52_09655); carbamoyl-phosphate synthase small subunit: CPA52_09660.
  L-Glutamine => Carbamoyl phosphate. 2 ATP + L-Glutamine + HCO3- + H2O <=> 2 ADP + Orthophosphate + L-Glutamate + Carbamoyl phosphate (R00575, EC 6.3.5.5). Catalysed by carbamoyl-phosphate synthase large subunit: carB; carbamoyl-phosphate synthase small subunit: CPA52_09660.
  2-Oxoglutaramate => 2-Oxoglutarate. 2-Oxoglutaramate + H2O <=> 2-Oxoglutarate + Ammonia (R00269, EC 3.5.1.3). Catalysed by omega-amidase: CPA52_15560.
  L-Glutamine => D-Glucosamine 6-phosphate. L-Glutamine + D-Fructose 6-phosphate <=> L-Glutamate + D-Glucosamine 6-phosphate (R00768, EC 2.6.1.16). Catalysed by glutamine---fructose-6-phosphate transaminase (isomerizing): glmS (CPA52_00160).
  L-Glutamine => 5-Phosphoribosylamine. 5-Phosphoribosylamine + Diphosphate + L-Glutamate <=> L-Glutamine + 5-Phospho-alpha-D-ribose 1-diphosphate + H2O (R01072, EC 2.4.2.14). Catalysed by amidophosphoribosyltransferase: CPA52_04895.
  (S)-1-Pyrroline-5-carboxylate <=> L-Glutamate. (S)-1-Pyrroline-5-carboxylate + NAD+ + 2 H2O <=> L-Glutamate + NADH + H+ (R00707, EC 1.2.1.88). Catalysed by RHH-type transcriptional regulator, proline utilization regulon repressor / proline dehydrogenase / delta 1-pyrroline-5-carboxylate dehydrogenase: putA (CPA52_03895).
  (S)-1-Pyrroline-5-carboxylate <=> L-Glutamate. (S)-1-Pyrroline-5-carboxylate + NADP+ + 2 H2O <=> L-Glutamate + NADPH + H+ (R00708, EC 1.2.1.88). Catalysed by RHH-type transcriptional regulator, proline utilization regulon repressor / proline dehydrogenase / delta 1-pyrroline-5-carboxylate dehydrogenase: putA.
  L-Alanine <=> Pyruvate. L-Alanine + 2-Oxoglutarate <=> Pyruvate + L-Glutamate (R00258, EC 2.6.1.2). Catalysed by alanine-synthesizing transaminase: CPA52_07130.
  Pyruvate => L-Alanine. L-Alanine + NAD+ + H2O <=> Pyruvate + Ammonia + NADH + H+ (R00396, EC 1.4.1.1). Catalysed by alanine dehydrogenase: ald (CPA52_09095).
  2-Oxosuccinamate => Oxaloacetate. 2-Oxosuccinamate + H2O <=> Oxaloacetate + Ammonia (R00348, EC 3.5.1.3). Catalysed by omega-amidase: CPA52_15560.
  L-Aspartate <=> Oxaloacetate. L-Aspartate + 2-Oxoglutarate <=> Oxaloacetate + L-Glutamate (R00355, EC 2.6.1.1). Catalysed by aspartate aminotransferase: CPA52_11315.
  L-Aspartate => Oxaloacetate. L-Aspartate + H2O + Oxygen <=> Oxaloacetate + Ammonia + Hydrogen peroxide (R00357, EC 1.4.3.16). Catalysed by L-aspartate oxidase: CPA52_12080.
  L-Aspartate => L-Asparagine. ATP + L-Aspartate + Ammonia <=> AMP + Diphosphate + L-Asparagine (R00483, EC 6.3.1.1). Catalysed by aspartate--ammonia ligase: CPA52_14700.
  L-Asparagine => L-Aspartate. L-Asparagine + H2O <=> L-Aspartate + Ammonia (R00485, EC 3.5.1.1). Catalysed by L-asparaginase: CPA52_07555; L-asparaginase / beta-aspartyl-peptidase: CPA52_10095.
  L-Aspartate <=> L-Asparagine. ATP + L-Aspartate + L-Glutamine + H2O <=> AMP + Diphosphate + L-Asparagine + L-Glutamate (R00578, EC 6.3.5.4). Catalysed by asparagine synthase (glutamine-hydrolysing): asnB (CPA52_07735).
  L-Aspartate => N6-(1,2-Dicarboxyethyl)-AMP. GTP + IMP + L-Aspartate <=> GDP + Orthophosphate + N6-(1,2-Dicarboxyethyl)-AMP (R01135, EC 6.3.4.4). Catalysed by adenylosuccinate synthase: CPA52_01510.
  N6-(1,2-Dicarboxyethyl)-AMP => Fumarate. N6-(1,2-Dicarboxyethyl)-AMP <=> Fumarate + AMP (R01083, EC 4.3.2.2). Catalysed by adenylosuccinate lyase: CPA52_08950.
  L-Aspartate => N-Carbamoyl-L-aspartate. Carbamoyl phosphate + L-Aspartate <=> Orthophosphate + N-Carbamoyl-L-aspartate (R01397, EC 2.1.3.2). Catalysed by aspartate carbamoyltransferase catalytic subunit: CPA52_03965.
  L-Aspartate => N-(L-Arginino)succinate. ATP + L-Citrulline + L-Aspartate <=> AMP + Diphosphate + N-(L-Arginino)succinate (R01954, EC 6.3.4.5). Catalysed by argininosuccinate synthase: CPA52_03760.
  N-(L-Arginino)succinate => Fumarate. N-(L-Arginino)succinate <=> Fumarate + L-Arginine (R01086, EC 4.3.2.1). Catalysed by argininosuccinate lyase / amino-acid N-acetyltransferase: CPA52_03765.
